A KEGG organism pathway
Organism: Microbacterium elymi (Prokaryotes > Bacteria > Actinomycetota > Microbacterium)
The steps and any description are KEGG's general ones. This genome's genes are matched to them by orthology.
Only part of this genome's gene assignments is listed here.

[Reactions]
- Dolichyl phosphate D-mannose + [Protein]-L-serine => (Man)1 (Ser/Thr)1. Dolichyl phosphate D-mannose + [Protein]-L-serine <=> Dolichyl phosphate + G13027 (R07620, EC 2.4.1.109). Catalysed by dolichyl-phosphate-mannose-protein mannosyltransferase: L2X98_20200.

Name of this pathway: Mannose type O-glycan biosynthesis - Microbacterium elymi
KEGG pathway mely00515
Class: Metabolism > Glycan biosynthesis and metabolism
